Ergosterol biosynthesis in Viridothelium virens

Class: Steroid metabolism. Proteins placed by automatic annotation (unreviewed entries).

Other members. Genes: EV356DRAFT_523834 (A0A6A6H8I7)
